Polypeptide chain elongation in Lentzea xinjiangensis

Class: Protein biosynthesis. Proteins placed by automatic annotation (unreviewed entries).

Other members. Genes: efp (SAMN05216188_11686, A0A1H9SGI7)
